Chlorophyll degradation in Colocasia esculenta

Class: Porphyrin-containing compound metabolism. Proteins placed by automatic annotation (unreviewed entries).

Member: chlorophyllase (EC 3.1.1.14). Genes: Taro_008710 (A0A843TUF7)
  a chlorophyll + H2O = a chlorophyllide + phytol + H(+) [RHEA:19605]
Other members. Genes: Taro_018913 (A0A843USB2)
